Organism: Chlamydomonas eustigma. Proteins placed by automatic annotation (unreviewed entries).

Sub-pathway: xanthine from guanine
Step 1 of 1: guanine deaminase (EC 3.5.4.3). Genes: CEUSTIGMA_g10009.t1 (A0A250XHQ9)
  guanine + H2O + H(+) = xanthine + NH4(+) [RHEA:14665]

Pathway: guanine degradation (purine metabolism) in Chlamydomonas eustigma.
